Organism: Leptospira noumeaensis. Proteins placed by automatic annotation (unreviewed entries).

Sub-pathway: L-valine from pyruvate
Step 1 of 4: acetolactate synthase (EC 2.2.1.6). Genes: ilvB (EHQ24_01050, A0A4R9IH98), ilvN (EHQ24_01055, A0A4R9IIL5)
  2 pyruvate + H(+) = (2S)-2-acetolactate + CO2 [RHEA:25249]
Step 2 of 4: ketol-acid reductoisomerase (NADP(+)) (EC 1.1.1.86); ketol-acid reductoisomerase [NAD(P)(+)] (EC 1.1.1.383). Genes: ilvC (EHQ24_14785, A0A4R9I9M4)
  (2R)-2,3-dihydroxy-3-methylbutanoate + NADP(+) = (2S)-2-acetolactate + NADPH + H(+) [RHEA:22068]
  (2R,3R)-2,3-dihydroxy-3-methylpentanoate + NADP(+) = (S)-2-ethyl-2-hydroxy-3-oxobutanoate + NADPH + H(+) [RHEA:13493]
Step 3 of 4: dihydroxy-acid dehydratase (EC 4.2.1.9). Genes: ilvD (EHQ24_10685, A0A4R9I7P1)
  (2R)-2,3-dihydroxy-3-methylbutanoate = 3-methyl-2-oxobutanoate + H2O [RHEA:24809]
  (2R,3R)-2,3-dihydroxy-3-methylpentanoate = (S)-3-methyl-2-oxopentanoate + H2O [RHEA:27694]
Step 4 of 4: branched-chain-amino-acid transaminase (EC 2.6.1.42). Genes: ilvE (EHQ24_11345, A0A4R9I6Y6)
  L-isoleucine + 2-oxoglutarate = (S)-3-methyl-2-oxopentanoate + L-glutamate [RHEA:24801]
  L-leucine + 2-oxoglutarate = 4-methyl-2-oxopentanoate + L-glutamate [RHEA:18321]
  L-valine + 2-oxoglutarate = 3-methyl-2-oxobutanoate + L-glutamate [RHEA:24813]

Pathway: L-valine biosynthesis (amino-acid biosynthesis) in Leptospira noumeaensis.
